L-serine biosynthesis in Microlunatus antarcticus

Class: Amino-acid biosynthesis. Proteins placed by automatic annotation (unreviewed entries).

Sub-pathway: L-serine from 3-phospho-D-glycerate
Step 1 of 3: phosphoglycerate dehydrogenase (EC 1.1.1.95); 2-oxoglutarate reductase (EC 1.1.1.399). Genes: FHX39_002459 (A0A7W5P7F1)
  (2R)-3-phosphoglycerate + NAD(+) = 3-phosphooxypyruvate + NADH + H(+) [RHEA:12641]
  (R)-2-hydroxyglutarate + NAD(+) = 2-oxoglutarate + NADH + H(+) [RHEA:49612]
Step 2 of 3: phosphoserine transaminase (EC 2.6.1.52). Genes: FHX39_000499 (A0A7W5JSQ6)
  O-phospho-L-serine + 2-oxoglutarate = 3-phosphooxypyruvate + L-glutamate [RHEA:14329]
  4-(phosphooxy)-L-threonine + 2-oxoglutarate = (R)-3-hydroxy-2-oxo-4-phosphooxybutanoate + L-glutamate [RHEA:16573]
Step 3 of 3: phosphoserine phosphatase (EC 3.1.3.3). Genes: FHX39_002560 (A0A7W5JWI1)
  O-phospho-D-serine + H2O = D-serine + phosphate [RHEA:24873]
  O-phospho-L-serine + H2O = L-serine + phosphate [RHEA:21208]
